Organism: Aegilops tauschii
Source: MapMan bin assignment (PLAZA 5.0)

Genes assigned to this bin (1):
- AET2Gv21035500

MapMan bin: Multi-process regulation > phosphatidylinositol and inositol phosphate system > biosynthesis > phosphatidylinositol synthase (PIS)
Identifier: 27.5.1.1
Parent bin: Multi-process regulation > phosphatidylinositol and inositol phosphate system > biosynthesis
